Organism: Clavibacter michiganensis subsp. michiganensis. Proteins placed by automatic annotation (unreviewed entries).

Sub-pathway: N(2)-acetyl-L-ornithine from L-glutamate
Step 1 of 4: amino-acid N-acetyltransferase (EC 2.3.1.1); glutamate N-acetyltransferase (EC 2.3.1.35). Genes: argJ (CMMCAS07_10435, A0A251XH68)
  L-glutamate + acetyl-CoA = N-acetyl-L-glutamate + CoA + H(+) [RHEA:24292]
  N(2)-acetyl-L-ornithine + L-glutamate = N-acetyl-L-glutamate + L-ornithine [RHEA:15349]

Sub-pathway: carbamoyl phosphate from bicarbonate
Step 1 of 1: carbamoyl-phosphate synthase (glutamine-hydrolyzing) (EC 6.3.5.5). Genes: carA (CMMCAS07_11910, A0A251XI34)
  hydrogencarbonate + L-glutamine + 2 ATP + H2O = carbamoyl phosphate + L-glutamate + 2 ADP + phosphate + 2 H(+) [RHEA:18633]
  L-glutamine + H2O = L-glutamate + NH4(+) [RHEA:15889]

Not placed at a step:
Other members. Genes: argH_1 (CMMCAS07_10460, A0A251XHB4)

Pathway: L-arginine biosynthesis (amino-acid biosynthesis) in Clavibacter michiganensis subsp. michiganensis.
